Limonene and pinene degradation - Hyphobacterium sp. CCMP332
KEGG pathway hyt00903
Organism: Hyphobacterium sp. CCMP332 (Prokaryotes > Bacteria > Alphaproteobacteria > Hyphobacterium)
Derived from the reference map by orthology, which does not show that the pathway is active here.
Class: Metabolism > Metabolism of terpenoids and polyketides

## Reactions
* (3S,6R)-6-Isopropenyl-3-methyl-2-oxo-oxepanone => (5R)-6-Hydroxy-5-isopropenyl-2-methylhexanoate. (3S,6R)-6-Isopropenyl-3-methyl-2-oxo-oxepanone + H2O <=> (5R)-6-Hydroxy-5-isopropenyl-2-methylhexanoate (R06391, EC 3.1.1.83). Catalysed by epsilon-lactone hydrolase: HXX25_13055.
* (4R,7R)-4-Isopropenyl-7-methyl-2-oxo-oxepanone => (3R)-6-Hydroxy-3-isopropenyl-heptanoate. (4R,7R)-4-Isopropenyl-7-methyl-2-oxo-oxepanone + H2O <=> (3R)-6-Hydroxy-3-isopropenyl-heptanoate (R06390, EC 3.1.1.83). Catalysed by epsilon-lactone hydrolase: HXX25_13055.
* (3S,6S)-6-Isopropenyl-3-methyl-2-oxo-oxepanone => (5S)-6-Hydroxy-5-isopropenyl-2-methylhexanoate. (3S,6S)-6-Isopropenyl-3-methyl-2-oxo-oxepanone + H2O <=> (5S)-6-Hydroxy-5-isopropenyl-2-methylhexanoate (R06393, EC 3.1.1.83). Catalysed by epsilon-lactone hydrolase: HXX25_13055.
* (4S,7R)-4-Isopropenyl-7-methyl-2-oxo-oxepanone => (3S)-6-Hydroxy-3-isopropenyl-heptanoate. (4S,7R)-4-Isopropenyl-7-methyl-2-oxo-oxepanone + H2O <=> (3S)-6-Hydroxy-3-isopropenyl-heptanoate (R06392, EC 3.1.1.83). Catalysed by epsilon-lactone hydrolase: HXX25_13055.
